# Taurine and hypotaurine metabolism - Haloplanus rubicundus CBA1112
KEGG pathway haq00430
Organism: Haloplanus rubicundus CBA1112 (Prokaryotes > Archaea > Methanobacteriota > Haloplanus)
Derived from the reference map by orthology, which does not show that the pathway is active here.
Class: Metabolism > Metabolism of other amino acids

## Reactions
- 2-Oxoglutarate + Taurine => L-Glutamate + Sulfoacetaldehyde. Taurine + 2-Oxoglutarate <=> Sulfoacetaldehyde + L-Glutamate (R01684, EC 2.6.1.55). Catalysed by taurine---2-oxoglutarate transaminase: DU484_09865.
- L-Glutamate => 2-Oxoglutarate. L-Glutamate + NAD+ + H2O <=> 2-Oxoglutarate + Ammonia + NADH + H+ (R00243, EC 1.4.1.2). Catalysed by glutamate dehydrogenase: DU484_12020.
- Taurine => 5-L-Glutamyl-taurine. (5-L-Glutamyl)-peptide + Taurine <=> Peptide + 5-L-Glutamyl-taurine (R01687, EC 2.3.2.2). Catalysed by gamma-glutamyltranspeptidase / glutathione hydrolase: ggt (DU484_09780).
- L-Alanine <=> Pyruvate. L-Alanine + NAD+ + H2O <=> Pyruvate + Ammonia + NADH + H+ (R00396, EC 1.4.1.1). Catalysed by alanine dehydrogenase: DU484_06465.
